Alanine, aspartate and glutamate metabolism - Oleidesulfovibrio alaskensis
KEGG pathway dde00250
Organism: Oleidesulfovibrio alaskensis (Prokaryotes > Bacteria > Thermodesulfobacteriota > Oleidesulfovibrio)
The steps and any description are KEGG's general ones. This genome's genes are matched to them by orthology.
Class: Metabolism > Amino acid metabolism

Reactions
* 4-Aminobutanoate <=> Succinate semialdehyde. 4-Aminobutanoate + 2-Oxoglutarate <=> Succinate semialdehyde + L-Glutamate (R01648, EC 2.6.1.19). Catalysed by 4-aminobutyrate aminotransferase / (S)-3-amino-2-methylpropionate transaminase / 5-aminovalerate transaminase: Dde_0417.
* L-Glutamate <=> Ammonia + 2-Oxoglutarate. L-Glutamate + NAD+ + H2O <=> 2-Oxoglutarate + Ammonia + NADH + H+ (R00243, EC 1.4.1.2). Catalysed by glutamate dehydrogenase: Dde_1382.
* L-Glutamate <=> Ammonia + 2-Oxoglutarate. L-Glutamate + NADP+ + H2O <=> 2-Oxoglutarate + Ammonia + NADPH + H+ (R00248, EC 1.4.1.13). Catalysed by glutamate synthase (NADPH) small chain: Dde_2086, Dde_1250, Dde_3635.
* L-Glutamine + 2-Oxoglutarate => L-Glutamate. 2 L-Glutamate + NADP+ <=> L-Glutamine + 2-Oxoglutarate + NADPH + H+ (R00114, EC 1.4.1.13). Catalysed by glutamate synthase (NADPH) small chain: Dde_2086, Dde_1250, Dde_3635.
* L-Glutamate => L-Glutamine. ATP + L-Glutamate + Ammonia <=> ADP + Orthophosphate + L-Glutamine (R00253, EC 6.3.1.2). Catalysed by glutamine synthetase: Dde_0102, Dde_0104.
* L-Glutamine => Ammonia + L-Glutamate. L-Glutamine + H2O <=> L-Glutamate + Ammonia (R00256, EC 3.5.1.2, 6.3.5.5). Catalysed by carbamoyl-phosphate synthase large subunit: Dde_0333; carbamoyl-phosphate synthase small subunit: Dde_3646; phosphoribosylformylglycinamidine synthase subunit PurQ / glutaminase: Dde_1764.
* L-Glutamine => Carbamoyl phosphate. 2 ATP + L-Glutamine + HCO3- + H2O <=> 2 ADP + Orthophosphate + L-Glutamate + Carbamoyl phosphate (R00575, EC 6.3.5.5). Catalysed by carbamoyl-phosphate synthase large subunit: Dde_0333; carbamoyl-phosphate synthase small subunit: Dde_3646.
* L-Glutamine => D-Glucosamine 6-phosphate. L-Glutamine + D-Fructose 6-phosphate <=> L-Glutamate + D-Glucosamine 6-phosphate (R00768, EC 2.6.1.16). Catalysed by glutamine---fructose-6-phosphate transaminase (isomerizing): Dde_0502.
* L-Glutamine => 5-Phosphoribosylamine. 5-Phosphoribosylamine + Diphosphate + L-Glutamate <=> L-Glutamine + 5-Phospho-alpha-D-ribose 1-diphosphate + H2O (R01072, EC 2.4.2.14). Catalysed by amidophosphoribosyltransferase: Dde_0334, Dde_1864, Dde_0958.
* (S)-1-Pyrroline-5-carboxylate <=> L-Glutamate. (S)-1-Pyrroline-5-carboxylate + NAD+ + 2 H2O <=> L-Glutamate + NADH + H+ (R00707, EC 1.2.1.88). Catalysed by RHH-type transcriptional regulator, proline utilization regulon repressor / proline dehydrogenase / delta 1-pyrroline-5-carboxylate dehydrogenase: Dde_0054.
* (S)-1-Pyrroline-5-carboxylate <=> L-Glutamate. (S)-1-Pyrroline-5-carboxylate + NADP+ + 2 H2O <=> L-Glutamate + NADPH + H+ (R00708, EC 1.2.1.88). Catalysed by RHH-type transcriptional regulator, proline utilization regulon repressor / proline dehydrogenase / delta 1-pyrroline-5-carboxylate dehydrogenase: Dde_0054.
* Pyruvate => L-Alanine. L-Alanine + NAD+ + H2O <=> Pyruvate + Ammonia + NADH + H+ (R00396, EC 1.4.1.1). Catalysed by alanine dehydrogenase: Dde_1553.
* L-Aspartate <=> Oxaloacetate. L-Aspartate + 2-Oxoglutarate <=> Oxaloacetate + L-Glutamate (R00355, EC 2.6.1.1). Catalysed by aspartate aminotransferase: Dde_3596; aspartate aminotransferase: Dde_1103.
* L-Aspartate => Oxaloacetate. L-Aspartate + H2O + Oxygen <=> Oxaloacetate + Ammonia + Hydrogen peroxide (R00357, EC 1.4.3.16). Catalysed by L-aspartate oxidase: Dde_1829.
* L-Asparagine => L-Aspartate. L-Asparagine + H2O <=> L-Aspartate + Ammonia (R00485, EC 3.5.1.1). Catalysed by L-asparaginase / beta-aspartyl-peptidase: Dde_2284.
* L-Aspartate => Fumarate. L-Aspartate <=> Fumarate + Ammonia (R00490, EC 4.3.1.1). Catalysed by aspartate ammonia-lyase: Dde_3552, Dde_1663.
* L-Aspartate <=> L-Asparagine. ATP + L-Aspartate + L-Glutamine + H2O <=> AMP + Diphosphate + L-Asparagine + L-Glutamate (R00578, EC 6.3.5.4). Catalysed by asparagine synthase (glutamine-hydrolysing): Dde_1135, Dde_2891, Dde_3317, Dde_3677, Dde_0842.
* L-Aspartate => N6-(1,2-Dicarboxyethyl)-AMP. GTP + IMP + L-Aspartate <=> GDP + Orthophosphate + N6-(1,2-Dicarboxyethyl)-AMP (R01135, EC 6.3.4.4). Catalysed by adenylosuccinate synthase: Dde_0176.
* N6-(1,2-Dicarboxyethyl)-AMP => Fumarate. N6-(1,2-Dicarboxyethyl)-AMP <=> Fumarate + AMP (R01083, EC 4.3.2.2). Catalysed by adenylosuccinate lyase: Dde_3011.
* L-Aspartate => N-Carbamoyl-L-aspartate. Carbamoyl phosphate + L-Aspartate <=> Orthophosphate + N-Carbamoyl-L-aspartate (R01397, EC 2.1.3.2). Catalysed by aspartate carbamoyltransferase catalytic subunit: Dde_2964.
* L-Aspartate => N-(L-Arginino)succinate. ATP + L-Citrulline + L-Aspartate <=> AMP + Diphosphate + N-(L-Arginino)succinate (R01954, EC 6.3.4.5). Catalysed by argininosuccinate synthase: Dde_2531.
* N-(L-Arginino)succinate => Fumarate. N-(L-Arginino)succinate <=> Fumarate + L-Arginine (R01086, EC 4.3.2.1). Catalysed by argininosuccinate lyase: Dde_2530.
